FRS-mediated FGFR1 signaling

Organism: Mus musculus
Source: Reactome R-MMU-5654693

Inferred computationally, by protein orthology, from the curated human pathway; names of forms and residue numbers follow that pathway's proteins.

References, PMID: 10377388, 11447289, 9182757, 16682955, 15863030, 18452557

Parent pathway: Downstream signaling of activated FGFR1

Steps in order:

1. Activated FGFR1 binds FRS3
Reaction: FRS3 + Activated FGFR1 => Activated FGFR1:FRS3
Takes place in: plasma membrane
Where:
  Activated FGFR1 = any of Activated FGFR1b homodimer, Activated FGFR1c homodimer, Activated FGFR1c bound to FGF23:Klotho
  Activated FGFR1b homodimer = complex of HS, p-8Y-FGFR1b dimer, 2 FGFR1b-binding FGFs
  HS = heparan sulfate
  p-8Y-FGFR1b dimer = complex of 2 p-8Y-FGFR1b (Fgfr1)
  p-8Y-FGFR1b (Fgfr1): with O4'-phospho-L-tyrosine at 463, O4'-phospho-L-tyrosine at 583, O4'-phospho-L-tyrosine at 585, O4'-phospho-L-tyrosine at 653, O4'-phospho-L-tyrosine at 654, O4'-phospho-L-tyrosine at 730, O4'-phospho-L-tyrosine at 766, O4'-phospho-L-tyrosine at 776
  FGFR1b-binding FGFs = any of FGF1, FGF2(143-288) (Fgf2), FGF3, FGF10, FGF22
  Activated FGFR1c homodimer = complex of HS, 2 FGFR1c-binding FGFs, 2 p-8Y-FGFR1c (Fgfr1)
  FGFR1c-binding FGFs = any of FGF1, FGF2(143-288) (Fgf2), FGF4, FGF5-1, FGF6, FGF8-1, Fgf9, FGF17-1, FGF20, GalNAc-T178-FGF23(25-251)
  GalNAc-T178-FGF23(25-251): with O-(N-acetylamino)galactosyl-L-threonine at 178
  p-8Y-FGFR1c (Fgfr1): with O4'-phospho-L-tyrosine at 463, O4'-phospho-L-tyrosine at 583, O4'-phospho-L-tyrosine at 585, O4'-phospho-L-tyrosine at 653, O4'-phospho-L-tyrosine at 654, O4'-phospho-L-tyrosine at 730, O4'-phospho-L-tyrosine at 766, O4'-phospho-L-tyrosine at 776
  Activated FGFR1c bound to FGF23:Klotho = complex of HS, 2 Klotho bound to FGF23, 2 p-8Y-FGFR1c (Fgfr1)
  Klotho bound to FGF23 = complex of FGF23(25-251), Klotho homodimer
  Klotho homodimer = complex of 2 Klotho
  Klotho = any of Membrane-bound Klotho homodimer, Secreted Klotho homodimer
  Membrane-bound Klotho homodimer = complex of 2 KL-1
  Secreted Klotho homodimer = complex of 2 KL-2
  Activated FGFR1:FRS3 = complex of FRS3, Activated FGFR1
References, PMID: 10629055, 19187780, 15094036, 9660748
Follows, from another pathway: Autocatalytic phosphorylation of FGFR1b (in FGFR1b ligand binding and activation); Autocatalytic phosphorylation of FGFR1c (in FGFR1c ligand binding and activation); Autocatalytic phosphorylation of Klotho-bound FGFR1c (in FGFR1c and Klotho ligand binding and activation)
Leads to: step 2

2. Activated FGFR1 phosphorylates FRS3
Reaction: 5 ATP [cytosol] + Activated FGFR1:FRS3 [plasma membrane] => Activated FGFR1:p-FRS3 [plasma membrane] + 5 ADP [cytosol]
Catalyst: Activated FGFR1:FRS3 [plasma membrane], protein tyrosine kinase activity (EC 2.7.10.2)
Where:
  Activated FGFR1:p-FRS3 = complex of phospho-Frs3, Activated FGFR1
  phospho-Frs3: with O4'-phospho-L-tyrosine at 192, O4'-phospho-L-tyrosine at 287, O4'-phospho-L-tyrosine at 322, O4'-phospho-L-tyrosine at 417, O4'-phospho-L-tyrosine at 455
References, PMID: 12419216, 9182757
Leads to: step 5, step 8

3. Activated FGFR1 binds FRS2
Reaction: FRS2 + Activated FGFR1 => Activated FGFR1:FRS2
Takes place in: plasma membrane
Where:
  Activated FGFR1:FRS2 = complex of FRS2, Activated FGFR1
References, PMID: 10629055, 18373495, 9660748
Follows, from another pathway: Autocatalytic phosphorylation of FGFR1b (in FGFR1b ligand binding and activation); Autocatalytic phosphorylation of FGFR1c (in FGFR1c ligand binding and activation); Autocatalytic phosphorylation of Klotho-bound FGFR1c (in FGFR1c and Klotho ligand binding and activation)
Leads to: step 4

4. Activated FGFR1 phosphorylates FRS2
Reaction: Activated FGFR1:FRS2 [plasma membrane] + 6 ATP [cytosol] => Activated FGFR1:p-FRS2 [plasma membrane] + 6 ADP [cytosol]
Catalyst: Activated FGFR1:FRS2 [plasma membrane], protein tyrosine kinase activity (EC 2.7.10.2)
Where:
  Activated FGFR1:p-FRS2 = complex of phospho-Frs2(1-508) {O4'-phospho-L-tyrosine at 436, O4'-phospho-L-tyrosine at 196, O4'-phospho-L-tyrosine at 306, O4'-phospho-L-tyrosine at 349, O4'-phospho-L-tyrosine at 392, O4'-phospho-L-tyrosine at 471}, Activated FGFR1
References, PMID: 8780727, 9632781, 9182757, 12026167
Leads to: step 5, step 8
Leads on, in another pathway, to: Activated FGFR1:p-FRS2 binds GRB2:GAB1:PIK3R1 (in PI-3K cascade:FGFR1)

5. Activated FGFR1:p-FRS bind to PPTN11
Reaction: Activated FGFR1:p-FRS [plasma membrane] + PTPN11 [cytosol] => Activated FGFR1:p-FRS:PTPN11 [plasma membrane]
Where:
  Activated FGFR1:p-FRS = any of Activated FGFR1:p-FRS2, Activated FGFR1:p-FRS3
  Activated FGFR1:p-FRS:PTPN11 = complex of Activated FGFR1:p-FRS, PTPN11
References, PMID: 14534538, 9632781
Leads to: step 6

6. Activated FGFR1:p-FRS phosphorylates PPTN11
Reaction: Activated FGFR1:p-FRS:PTPN11 [plasma membrane] + 2 ATP [cytosol] => 2 ADP [cytosol] + Activated FGFR1:p-FRS:p-PTPN11 [plasma membrane]
Catalyst: Activated FGFR1:p-FRS:PTPN11 [plasma membrane], protein tyrosine kinase activity (EC 2.7.10.2)
Where:
  Activated FGFR1:p-FRS:p-PTPN11 = complex of Activated FGFR1:p-FRS, p-Y542,Y580-PTPN11 (Ptpn11)
  p-Y542,Y580-PTPN11 (Ptpn11): with O4'-phospho-L-tyrosine at 542, O4'-phospho-L-tyrosine at 580
References, PMID: 14534538, 18373495, 9299490
Leads to: step 7
Leads on, in another pathway, to: p-CBL:GRB2 binds p-FRS2:activated FGFR1 (in Negative regulation of FGFR1 signaling)

7. Activated FGFR1:p-FRS:p-PTPN11 activates RAS nucleotide exchange
Reaction: GTP [cytosol] + p21 RAS:GDP [plasma membrane] => p21 RAS:GTP [plasma membrane] + GDP [cytosol]
Activators (+): Activated FGFR1:p-FRS:p-PTPN11 [plasma membrane]
Where:
  p21 RAS:GDP = complex of mature p21 RAS, GDP
  mature p21 RAS = any of S-Farn-Me-PalmS KRAS4A (Kras), S-Farn-Me PalmS NRAS (Nras), S-Farn-Me-2xPalmS HRAS (Hras), S-Farn-Me KRAS4B (Kras)
  S-Farn-Me-PalmS KRAS4A (Kras): with S-farnesyl-L-cysteine methyl ester at 186, S-palmitoyl-L-cysteine at 180
  S-Farn-Me PalmS NRAS (Nras): with S-farnesyl-L-cysteine methyl ester at 186, S-palmitoyl-L-cysteine at 181
  S-Farn-Me-2xPalmS HRAS (Hras): with S-farnesyl-L-cysteine methyl ester at 186, S-palmitoyl-L-cysteine at 181, S-palmitoyl-L-cysteine at 184
  S-Farn-Me KRAS4B (Kras): with S-farnesyl-L-cysteine methyl ester at 185
  p21 RAS:GTP = complex of mature p21 RAS, GTP
References, PMID: 9632781, 17227708, 18452557

8. Activated FGFR1:p-FRS binds GRB2:SOS1
Reaction: Activated FGFR1:p-FRS [plasma membrane] + GRB2-1:SOS1 [cytosol] => Activated FGFR1:p-FRS2:GRB2:SOS1 [plasma membrane]
Where:
  GRB2-1:SOS1 = complex of SOS1, GRB2-1
  Activated FGFR1:p-FRS2:GRB2:SOS1 = complex of Activated FGFR1:p-FRS, GRB2-1:SOS1
References, PMID: 11353842, 8780727, 7559490, 11447289, 9182757
Leads to: step 9
Leads on, in another pathway, to: RAS GEFs promote RAS nucleotide exchange (in RAF/MAP kinase cascade)

9. Activated FGFR1:p-FRS:GRB2:SOS1 activates RAS nucleotide exchange
Reaction: GTP [cytosol] + p21 RAS:GDP [plasma membrane] => p21 RAS:GTP [plasma membrane] + GDP [cytosol]
Catalyst: Activated FGFR1:p-FRS2:GRB2:SOS1 [plasma membrane], guanyl-nucleotide exchange factor activity
References, PMID: 8493579

Genes (23): Fgf1, Fgf10, Fgf17, Fgf2, Fgf20, Fgf22, Fgf23, Fgf3, Fgf4, Fgf5, Fgf6, Fgf8, Fgf9, Fgfr1, Frs2, Frs3, Grb2, Hras, Kl, Kras, Nras, Ptpn11, Sos1